Glycolysis in Paracoccidioides brasiliensis

Class: Carbohydrate degradation. Proteins placed by automatic annotation (unreviewed entries).

Sub-pathway: D-glyceraldehyde 3-phosphate and glycerone phosphate from D-glucose
Step 1 of 4: hexokinase (EC 2.7.1.1). Genes: PADG_03813 (C1G977)
  a D-hexose + ATP = a D-hexose 6-phosphate + ADP + H(+) [RHEA:22740]
  D-fructose + ATP = D-fructose 6-phosphate + ADP + H(+) [RHEA:16125]
Step 2 of 4: glucose-6-phosphate isomerase (EC 5.3.1.9). Genes: pgi (PADG_00451, C1G0R1)
  alpha-D-glucose 6-phosphate = beta-D-fructose 6-phosphate [RHEA:11816]
Step 3 of 4: 6-phosphofructokinase (EC 2.7.1.11). Genes: PADG_00192 (C1G002)
  beta-D-fructose 6-phosphate + ATP = beta-D-fructose 1,6-bisphosphate + ADP + H(+) [RHEA:16109]
Step 4 of 4: fructose-bisphosphate aldolase (EC 4.1.2.13). Genes: PADG_00668 (C1G1C8), PADG_08012 (C1GL05)
  beta-D-fructose 1,6-bisphosphate = D-glyceraldehyde 3-phosphate + dihydroxyacetone phosphate [RHEA:14729]

Sub-pathway: D-glyceraldehyde 3-phosphate from glycerone phosphate
Step 1 of 1: triose-phosphate isomerase (EC 5.3.1.1). Genes: PADG_01361 (C1G345), PADG_06906 (C1GI20)
  D-glyceraldehyde 3-phosphate = dihydroxyacetone phosphate [RHEA:18585]

Sub-pathway: pyruvate from D-glyceraldehyde 3-phosphate
Step 1 of 5: glyceraldehyde-3-phosphate dehydrogenase (phosphorylating) (EC 1.2.1.12); glyceraldehyde-3-phosphate dehydrogenase (NAD(P)(+)) (phosphorylating) (EC 1.2.1.59). Genes: PADG_02411 (C1G5F6)
  D-glyceraldehyde 3-phosphate + phosphate + NAD(+) = (2R)-3-phospho-glyceroyl phosphate + NADH + H(+) [RHEA:10300]
Step 3 of 5: phosphoglycerate mutase (2,3-diphosphoglycerate-dependent) (EC 5.4.2.11); phosphoglycerate mutase (2,3-diphosphoglycerate-independent) (EC 5.4.2.12). Genes: PADG_05109 (C1GCX3)
  (2R)-2-phosphoglycerate = (2R)-3-phosphoglycerate [RHEA:15901]
Step 4 of 5: phosphopyruvate hydratase (EC 4.2.1.11). Genes: PADG_04059 (C1G9X3)
  (2R)-2-phosphoglycerate = phosphoenolpyruvate + H2O [RHEA:10164]
Step 5 of 5: pyruvate kinase (EC 2.7.1.40). Genes: PADG_01278 (C1G2W2)
  pyruvate + ATP = phosphoenolpyruvate + ADP + H(+) [RHEA:18157]

Not placed at a step:
Other members. Genes: PADG_00393 (C1G0K3), PADG_03408 (C1G8A3), PADG_07950 (C1GKU3)
